Organism: Streptomyces coryli. Proteins placed by automatic annotation (unreviewed entries).

Member: diacylglycerol O-acyltransferase (EC 2.3.1.20). Genes: G5C51_00020 (A0A6G4TT68)
  an acyl-CoA + a 1,2-diacyl-sn-glycerol = a triacyl-sn-glycerol + CoA [RHEA:10868]

Pathway: triacylglycerol biosynthesis (glycerolipid metabolism) in Streptomyces coryli.
